One subsystem of EMBL GEMs Bacillus patagoniensis DSM 16117, a genome-scale metabolic model of Bacillus patagoniensis DSM 16117: 8 reactions and 11 genes.
The model file names no subsystems; reactions are grouped by the subsystem or pathway that their identifiers have in BiGG, VMH, KEGG or MetaCyc, so a group may be only a fragment of its pathway.

1. 4 hydroxyphenylacetate 3 monooxygenase FADH2, EC 1.14.14.9
   FADH2 + O2 + 4-Hydroxyphenylacetate → FAD + H2O + 3-4-Dihydroxyphenylacetate  (cytosol)
   Genes: WP_078393534.1

2. 3 4 dihydroxyphenylacetate 2 3 dioxygenase, EC 1.13.11.15
   O2 + 3-4-Dihydroxyphenylacetate → H+ + 2-Hydroxy-5-carboxymethylmuconate-Semialdehyde  (cytosol)

3. 4 carboxy 2 hydroxymuconate 6 semialdehyde dehydrogenase, EC 1.2.1.60
   H2O + NAD+ + 2-Hydroxy-5-carboxymethylmuconate-Semialdehyde → 2 H+ + NADH + 5-Carboxymethyl-2-hydroxymuconate  (cytosol)
   Genes: WP_078392730.1 or WP_078393533.1

4. 5 carboxymethyl 2 hydroxymuconate delta isomerase, EC 5.3.3.10
   5-Carboxymethyl-2-hydroxymuconate → 5-Carboxy-2-oxohept-3-enedioate  (cytosol)
   Genes: WP_078393528.1

5. 5 carboxy 2 oxohept 3 enedioate decarboxylation
   H+ + 5-Carboxy-2-oxohept-3-enedioate → CO2 + 2-Hydroxyhepta-2-4-dienedioate  (cytosol)
   Genes: WP_078393529.1 or WP_078393530.1 or WP_078393668.1

6. 2hh24dd hydratase
   H2O + 2-Hydroxyhepta-2-4-dienedioate → 4-Hydroxy-2-ketopimelate  (cytosol)
   Genes: WP_078392570.1 or WP_078395543.1

7. 4h2kpi Lyase, EC 4.1.2.52
   4-Hydroxy-2-ketopimelate → Pyruvate + Succinic semialdehyde  (cytosol)
   Genes: WP_078393278.1

8. 4 hydroxyphenylacetate 3 monooxygenase nadh, EC 1.14.14.9
   H+ + NADH + O2 + 4-Hydroxyphenylacetate → H2O + NAD+ + 3-4-Dihydroxyphenylacetate  (cytosol)
   Genes: WP_078392444.1 or WP_078393534.1 or (WP_078392444.1 and WP_078393534.1)

Subsystem: 4 hydroxyphenylacetate catabolism